A KEGG organism pathway
Organism: Andreesenella acetica (Prokaryotes > Bacteria > Clostridia > Andreesenella)
The steps and any description are KEGG's general ones. This genome's genes are matched to them by orthology.

Reaction sequence 1 (genes listed for only part of it):
Step 1: Pyruvate => (R)-2-Methylmalate. Reaction R07399. No gene is listed for this step.
Step 2: (R)-2-Methylmalate <=> 2-Methylmaleate. (R)-2-Methylmalate <=> 2-Methylmaleate + H2O (R03896, EC 4.2.1.35). Catalysed by 3-isopropylmalate/(R)-2-methylmalate dehydratase large subunit: leuC (CACET_c09890); 3-isopropylmalate/(R)-2-methylmalate dehydratase small subunit: leuD (CACET_c09900).
Step 3: 2-Methylmaleate <=> D-erythro-3-Methylmalate. 2-Methylmaleate + H2O <=> D-erythro-3-Methylmalate (R03898, EC 4.2.1.35). Catalysed by 3-isopropylmalate/(R)-2-methylmalate dehydratase large subunit: leuC; 3-isopropylmalate/(R)-2-methylmalate dehydratase small subunit: leuD.
Step 4: D-erythro-3-Methylmalate <=> 2-Oxobutanoate. 2-Oxobutanoate + CO2 + NADH + H+ <=> D-erythro-3-Methylmalate + NAD+ (R00994, EC 1.1.1.85). Catalysed by 3-isopropylmalate dehydrogenase: leuB (CACET_c09910).

Further reactions:
- Pyruvate => (S)-2-Acetolactate. (S)-2-Acetolactate + CO2 <=> 2 Pyruvate (R00226, EC 2.2.1.6). Catalysed by acetolactate synthase I/II/III large subunit: ilvB1 (CACET_c09920), ilvB2 (CACET_c24200); acetolactate synthase I/III small subunit: ilvH (CACET_c09850), ilvA2 (CACET_c24190).
- L-threo-3-Methylaspartate <=> L-Glutamate (R00262, EC 5.4.99.1). Catalysed by methylaspartate mutase sigma subunit: glmS1 (CACET_c34440); methylaspartate mutase epsilon subunit: glmE (CACET_c34420).
- L-threo-3-Methylaspartate => Mesaconate. L-threo-3-Methylaspartate <=> Mesaconate + Ammonia (R03696, EC 4.3.1.2). Catalysed by methylaspartate ammonia-lyase: CACET_c34410.

Compounds on the reference map, across all species:
Pyruvate; Acetyl-CoA; L-Glutamate; 2-Oxoglutarate; Acetate; Glyoxylate; Propanoyl-CoA; 2-Oxobutanoate; cis-Aconitate; Itaconate; Itaconyl-CoA; 4-Methylene-L-glutamate; (R)-Acetoin; (3S)-Citramalyl-CoA; 4-Methylene-L-glutamine; Mesaconate; 2-Methylmaleate; trans-Aconitate; (R)-2-Methylmalate; (S)-2-Methylmalate; 2-Hydroxyglutarate; Propanoyl phosphate; L-threo-3-Methylaspartate; (S)-2-Acetolactate; L-erythro-3-Methylmalyl-CoA; 2-Methylfumaryl-CoA; L-threo-3-Methylmalate; Methyloxaloacetate; D-threo-3-Methylmalate; D-erythro-3-Methylmalate; Parapyruvate; 4-Hydroxy-4-methylglutamate; 4-Methylene-2-oxoglutarate; 4-Methyl-L-glutamate; 2-Hydroxyparaconate

The pathway described above: C5-Branched dibasic acid metabolism - Andreesenella acetica
KEGG pathway cace00660
Class: Metabolism > Carbohydrate metabolism

Related pathways:
- Glycolysis / Gluconeogenesis; Citrate cycle (TCA cycle); Alanine, aspartate and glutamate metabolism; Valine, leucine and isoleucine biosynthesis; Pyruvate metabolism; Propanoate metabolism; Nicotinate and nicotinamide metabolism
